# One carbon pool by folate - Chitiniphilus purpureus
KEGG pathway chic00670
Organism: Chitiniphilus purpureus (Prokaryotes > Bacteria > Betaproteobacteria > Chitiniphilus)
Derived from the reference map by orthology, which does not show that the pathway is active here.
Only part of this genome's gene assignments is listed here.
Class: Metabolism > Metabolism of cofactors and vitamins

Methionine degradation (module M00035, partly present)
(1) L-Methionine => S-Adenosyl-L-methionine. Orthophosphate + Diphosphate + S-Adenosyl-L-methionine <=> ATP + L-Methionine + H2O (R00177, EC 2.5.1.6). Catalysed by S-adenosylmethionine synthetase: metK (N8I74_18595).
(2) S-Adenosyl-L-methionine => S-Adenosyl-L-homocysteine. Reaction R04858.
(3) S-Adenosyl-L-homocysteine => L-Homocysteine. S-Adenosyl-L-homocysteine + H2O <=> Adenosine + L-Homocysteine (R00192, EC 3.13.2.1). Catalysed by adenosylhomocysteinase: ahcY (N8I74_03800).
(4) L-Serine + L-Homocysteine => L-Cystathionine. Reaction R01290.

Further reactions
- 5,10-Methylenetetrahydrofolate <=> 5,10-Methenyltetrahydrofolate. 5,10-Methylenetetrahydrofolate + NADP+ <=> 5,10-Methenyltetrahydrofolate + NADPH (R01220, EC 1.5.1.5). Catalysed by methylenetetrahydrofolate dehydrogenase (NADP+) / methenyltetrahydrofolate cyclohydrolase: folD (N8I74_09875).
- 5,10-Methenyltetrahydrofolate <=> 10-Formyltetrahydrofolate. 5,10-Methenyltetrahydrofolate + H2O <=> 10-Formyltetrahydrofolate + H+ (R01655, EC 3.5.4.9). Catalysed by methylenetetrahydrofolate dehydrogenase (NADP+) / methenyltetrahydrofolate cyclohydrolase: folD.
- 5-Methyltetrahydrofolate <=> Tetrahydrofolate. 5-Methyltetrahydrofolate + L-Homocysteine <=> Tetrahydrofolate + L-Methionine (R00946, EC 2.1.1.13). Catalysed by 5-methyltetrahydrofolate--homocysteine methyltransferase: metH (N8I74_17365).
- Tetrahydrofolate <=> 5,10-Methylenetetrahydrofolate. [Protein]-S8-aminomethyldihydrolipoyllysine + Tetrahydrofolate <=> Dihydrolipoylprotein + 5,10-Methylenetetrahydrofolate + Ammonia (R04125, EC 2.1.2.10). Catalysed by glycine cleavage system T protein (aminomethyltransferase): gcvT (N8I74_01870).
- Dihydrofolate <=> Tetrahydrofolate. Tetrahydrofolate + NAD+ <=> Dihydrofolate + NADH + H+ (R00936, EC 1.5.1.3). Catalysed by dihydrofolate reductase: N8I74_13770.
- Dihydrofolate <=> Tetrahydrofolate. Tetrahydrofolate + NADP+ <=> Dihydrofolate + NADPH + H+ (R00939, EC 1.5.1.3). Catalysed by dihydrofolate reductase: N8I74_13770.
- 5,10-Methylenetetrahydrofolate => 5-Methyltetrahydrofolate. 5-Methyltetrahydrofolate + NAD+ <=> 5,10-Methylenetetrahydrofolate + NADH + H+ (R07168, EC 1.5.1.54). Catalysed by methylenetetrahydrofolate reductase (NADH): metF (N8I74_03805).
- 5,10-Methenyltetrahydrofolate => Folinic acid. Folinic acid <=> 5,10-Methenyltetrahydrofolate + H2O (R02300, EC 2.1.2.10). Catalysed by glycine cleavage system T protein (aminomethyltransferase): gcvT.
- 5,10-Methenyltetrahydrofolate => Tetrahydrofolate. 5'-Phosphoribosylglycinamide + 5,10-Methenyltetrahydrofolate + H2O <=> 5'-Phosphoribosyl-N-formylglycinamide + Tetrahydrofolate (R04326, EC 2.1.2.2). Catalysed by phosphoribosylglycinamide formyltransferase 1: purN (N8I74_18400).
- 10-Formyltetrahydrofolate => Tetrahydrofolate. 10-Formyltetrahydrofolate + H2O <=> Formate + Tetrahydrofolate (R00944, EC 3.5.1.10). Catalysed by formyltetrahydrofolate deformylase: purU (N8I74_13695).
- 10-Formyltetrahydrofolate <=> Tetrahydrofolate. 10-Formyltetrahydrofolate + 5'-Phosphoribosylglycinamide <=> Tetrahydrofolate + 5'-Phosphoribosyl-N-formylglycinamide (R04325, EC 2.1.2.2). Catalysed by phosphoribosylglycinamide formyltransferase 1: purN.
- 10-Formyltetrahydrofolate <=> Tetrahydrofolate. 10-Formyltetrahydrofolate + 1-(5'-Phosphoribosyl)-5-amino-4-imidazolecarboxamide <=> Tetrahydrofolate + 1-(5'-Phosphoribosyl)-5-formamido-4-imidazolecarboxamide (R04560, EC 2.1.2.3). Catalysed by phosphoribosylaminoimidazolecarboxamide formyltransferase / IMP cyclohydrolase: purH (N8I74_17605).
- Folate => Tetrahydrofolate. Tetrahydrofolate + 2 NAD+ <=> Folate + 2 NADH + 2 H+ (R00937, EC 1.5.1.3). Catalysed by dihydrofolate reductase: N8I74_13770.
- Folate => Tetrahydrofolate. Tetrahydrofolate + 2 NADP+ <=> Folate + 2 NADPH + 2 H+ (R00940, EC 1.5.1.3). Catalysed by dihydrofolate reductase: N8I74_13770.
- Folate <=> Dihydrofolate. Dihydrofolate + NAD+ <=> Folate + NADH + H+ (R02235, EC 1.5.1.3). Catalysed by dihydrofolate reductase: N8I74_13770.
- Folate <=> Dihydrofolate. Dihydrofolate + NADP+ <=> Folate + NADPH + H+ (R02236, EC 1.5.1.3). Catalysed by dihydrofolate reductase: N8I74_13770.

Other genes on the map
- gcvP (N8I74_01880): glycine cleavage system P protein (glycine dehydrogenase) [K00281; EC 1.4.4.2]
- N8I74_01030: dihydrolipoyl dehydrogenase [K00382; EC 1.8.1.4]
- lpdA (N8I74_10785): dihydrolipoyl dehydrogenase [K00382; EC 1.8.1.4]
- lpdA (N8I74_15290): dihydrolipoyl dehydrogenase [K00382; EC 1.8.1.4]
- gcvH (N8I74_01875): glycine cleavage system H protein [K02437]

Modules complete in this genome
- Tetrahydrofolate biosynthesis, GTP => THF (M00126)
- Glycine cleavage system (M00621)
